Organism: Chitinophaga caeni. Proteins placed by automatic annotation (unreviewed entries).

Member: 3-hydroxyacyl-CoA dehydrogenase (EC 1.1.1.35). Genes: COR50_01450 (A0A291QPR5)
  a (3S)-3-hydroxyacyl-CoA + NAD(+) = a 3-oxoacyl-CoA + NADH + H(+) [RHEA:22432]

Pathway: fatty acid beta-oxidation (lipid metabolism) in Chitinophaga caeni.
